A KEGG organism pathway
Organism: Corynebacterium imitans (Prokaryotes > Bacteria > Actinomycetota > Corynebacterium)
Derived from the reference map by orthology, which does not show that the pathway is active here.
Only part of this genome's gene assignments is listed here.

Genes:
  dnaK (CIMIT_10675): molecular chaperone DnaK [K04043]
  groEL (CIMIT_02205): molecular chaperone GroEL [K04077; EC 5.6.1.7]
  groEL (CIMIT_10350): molecular chaperone GroEL [K04077; EC 5.6.1.7]

This pathway is Integrated stress response (ISR) signaling pathway - Corynebacterium imitans.
KEGG pathway cii04156
Class: Cellular Processes > Cell growth and death
